Organism: Vulpes vulpes. Proteins placed by automatic annotation (unreviewed entries).

Member: N-acetylglucosaminylphosphatidylinositol deacetylase (EC 3.5.1.89). Genes: PIGL (A0A3Q7SZA4)
  a 6-(N-acetyl-alpha-D-glucosaminyl)-1-(1,2-diacyl-sn-glycero-3-phospho)-1D-myo-inositol + H2O = a 6-(alpha-D-glucosaminyl)-1-(1,2-diacyl-sn-glycero-3-phospho)-1D-myo-inositol + acetate [RHEA:11660]
Member: phosphatidylinositol N-acetylglucosaminyltransferase (EC 2.4.1.198). Genes: PIGA (A0A3Q7SKM6)
  a 1,2-diacyl-sn-glycero-3-phospho-(1D-myo-inositol) + UDP-N-acetyl-alpha-D-glucosamine = a 6-(N-acetyl-alpha-D-glucosaminyl)-1-(1,2-diacyl-sn-glycero-3-phospho)-1D-myo-inositol + UDP + H(+) [RHEA:14789]
Other members. Genes: PIGM (A0A3Q7R9F1), PIGP (A0A3Q7RN10), PIGG (A0A3Q7RZL6), PIGF (A0A3Q7S1A4), PIGN (A0A3Q7S419), PIGK (A0A3Q7SHC9), PIGC (A0A3Q7SND8), PIGH (A0A3Q7SP73), PIGO (A0A3Q7SXY1), PIGV (A0A3Q7T0J7), PIGU (A0A3Q7T832), PIGW (A0A3Q7T9Z4), PIGL (A0A3Q7TJ50), PIGS (A0A3Q7TQC0)

Pathway: glycosylphosphatidylinositol-anchor biosynthesis (glycolipid biosynthesis) in Vulpes vulpes.
